Path2Models BMID000000140482: Pyrimidine metabolism
Organism: Rickettsia slovaca (strain 13-B)
37 reactions and 36 genes.
The model assigns no subsystems; reactions are grouped by the KEGG pathway of their KEGG reaction, so a group may be only a fragment of its pathway. Arrows are two-way because the pipeline did not curate directions.

- UDP + ADP <-> ATP + UMP(2-) in the intracellular. ATP:UMP phosphotransferase (EC 2.7.4.14, 2.7.4.22, 2.7.4.25, 2.7.4.4), encoded by pyrH [Rsl_234] or cmk [Rsl_826] or MetaCyc_GJCO_201_MONOMER or MetaCyc_GJCO_703_MONOMER.
- H(+) + uridine + GTP <-> H(+) + GDP(2-) + UMP(2-) in the intracellular. GTP:uridine 5'-phosphotransferase (EC 2.7.1.48), no gene assigned.
- H(+) + cytidine + GTP <-> H(+) + GDP(2-) + CMP in the intracellular. GTP:cytidine 5'-phosphotransferase (EC 2.7.1.-, 2.7.1.48), no gene assigned.
- uracil + 5-phosphoribosyl diphosphate <-> diphosphate(3-) + UMP(2-) in the intracellular. UMP:diphosphate phospho-alpha-D-ribosyltransferase (EC 2.4.2.9), no gene assigned.
- diphosphate(3-) + A 3'-phosphopolynucleotide <-> UTP (3-) + A 3'-phosphopolynucleotide in the intracellular. UTP:RNA uridylyltransferase (EC 2.7.7.48, 2.7.7.52, 2.7.7.6), encoded by rpoZ [Rsl_1020] or RSL_RS05080 [Rsl_1138] or rpoB [Rsl_216] or rpoC [Rsl_217].
- UDP + A 3'-phosphopolynucleotide <-> A 3'-phosphopolynucleotide + phosphate in the intracellular. polyribonucleotide:phosphate uridylyltransferase (EC 2.7.7.8), encoded by pnp [Rsl_772].
- A 3'-phosphopolynucleotide + CTP(3-) <-> diphosphate(3-) + A 3'-phosphopolynucleotide in the intracellular. CTP:RNA cytidylyltransferase (DNA-directed) (EC 2.7.7.48, 2.7.7.6), encoded by rpoZ [Rsl_1020] or RSL_RS05080 [Rsl_1138] or rpoB [Rsl_216] or rpoC [Rsl_217].
- CDP + A 3'-phosphopolynucleotide <-> A 3'-phosphopolynucleotide + phosphate in the intracellular. polyribonucleotide:phosphate cytidylyltransferase (EC 2.7.7.8), encoded by pnp [Rsl_772].
- diphosphate(3-) + DNA <-> dCTP(3-) + DNA in the intracellular. Deoxycytidine triphosphate:DNA deoxynucleotidyltransferase (DNA-directed) (EC 2.7.7.7), encoded by dnaQ [Rsl_1285] or polA [Rsl_1376] or dnaE [Rsl_1382] or dnaX [Rsl_1520] or RSL_RS06885 [Rsl_1536] or RSL_RS01135 [Rsl_254] or holA [Rsl_283] or dnaN [Rsl_676].
- H(+) + ATP + dCDP <-> dCTP(3-) + ADP in the intracellular. ATP:dCDP phosphotransferase (EC 2.7.4.6), encoded by ndk [Rsl_106] or MetaCyc_GJCO_86_MONOMER.
- H(+) + H2O + dCTP(3-) <-> NH4(+) + dUTP(3-) in the intracellular. dCTP aminohydrolase (EC 3.5.4.13, 3.5.4.14), encoded by dcd [Rsl_125] or MetaCyc_GJCO_102_MONOMER.
- H2O + dUTP(3-) <-> H(+) + diphosphate(3-) + dUMP in the intracellular. dUTP nucleotidohydrolase (EC 3.6.1.19, 3.6.1.23), encoded by dut [Rsl_639] or MetaCyc_GJCO_549_MONOMER.
- H(+) + (6R)-5,10-methylenetetrahydrofolate + dUMP + NADPH <-> dTMP + NADP(+) + (6S)-5,6,7,8-tetrahydrofolate in the intracellular. 5,10-methylenetetrahydrofolate,NADPH:dUMP C-methyltransferase (EC 2.1.1.148), encoded by thyX [Rsl_479] or MetaCyc_GJCO_406_MONOMER.
- dTDP + ADP <-> dTMP + ATP in the intracellular. ATP:dTMP phosphotransferase (EC 2.7.4.12, 2.7.4.9), encoded by tmk [Rsl_1212] or MetaCyc_GJCO_1030_MONOMER.
- (6R)-5,10-methylenetetrahydrofolate + dUMP <-> dTMP + dihydrofolate(2-) in the intracellular. 5,10-Methylenetetrahydrofolate:dUMP C-methyltransferase (EC 2.1.1.45), no gene assigned.
- H(+) + dTMP + ADP <-> ATP + thymidine in the intracellular. ATP:thymidine 5'-phosphotransferase (EC 2.7.1.21), no gene assigned.
- thymidine + phosphate <-> thymine + 2-deoxy-alpha-D-ribose 1-phosphate(2-) in the intracellular. thymidine:phosphate deoxy-alpha-D-ribosyltransferase (EC 2.4.2.2, 2.4.2.4), no gene assigned.
- H(+) + thioredoxin disulfide + NADPH <-> thioredoxin + NADP(+) in the intracellular. NADPH:oxidized-thioredoxin oxidoreductase (EC 1.6.4.5, 1.8.1.9), encoded by trxB [Rsl_718] or RSL_RS03275 [Rsl_741] or MetaCyc_GJCO_617_MONOMER or MetaCyc_GJCO_636_MONOMER.
- thioredoxin + UDP <-> thioredoxin disulfide + H2O + dUDP in the intracellular. 2'-Deoxyuridine 5'-diphosphate:oxidized-thioredoxin 2'-oxidoreductase (EC 1.17.4.1), encoded by RSL_RS03345 [Rsl_754].
- H(+) + ATP + dUDP <-> dUTP(3-) + ADP in the intracellular. ATP:dUDP phosphotransferase (EC 2.7.4.6), encoded by ndk [Rsl_106] or MetaCyc_GJCO_86_MONOMER.
- dUDP + ADP <-> dUMP + ATP in the intracellular. ATP:dUMP phosphotransferase (EC 2.7.4.14, 2.7.4.22, 2.7.4.25, 2.7.4.4, 2.7.4.9, 2.7.4.-), encoded by tmk [Rsl_1212].
- thioredoxin + CDP <-> thioredoxin disulfide + H2O + dCDP in the intracellular. 2'-Deoxycytidine diphosphate:oxidized-thioredoxin 2'-oxidoreductase (EC 1.17.4.1), encoded by RSL_RS03345 [Rsl_754] or MetaCyc_GJCO_642_MONOMER.
- dCDP + ADP <-> dCMP(2-) + ATP in the intracellular. ATP:dCMP phosphotransferase (EC 2.7.4.14, 2.7.4.25, 2.7.4.-), encoded by cmk [Rsl_826] or MetaCyc_GJCO_703_MONOMER.
- H2O + dCDP <-> H(+) + dCMP(2-) + phosphate in the intracellular. dCDP nucleotidohydrolase (EC 3.6.1.12, 3.6.1.15, 3.6.1.19, 3.6.1.6, 3.6.1.9), encoded by cmk [Rsl_826].
- diphosphate(3-) + DNA <-> dTTP(3-) + DNA in the intracellular. deoxythymidine triphosphate:DNA deoxynucleotidyltransferase (DNA-directed) (EC 2.7.7.7), encoded by dnaQ [Rsl_1285] or polA [Rsl_1376] or dnaE [Rsl_1382] or dnaX [Rsl_1520] or RSL_RS06885 [Rsl_1536] or RSL_RS01135 [Rsl_254] or holA [Rsl_283] or dnaN [Rsl_676].
- H(+) + dTDP + ATP <-> dTTP(3-) + ADP in the intracellular. ATP:dTDP phosphotransferase (EC 2.7.4.6), encoded by ndk [Rsl_106].
- H(+) + H2O + CTP(3-) <-> UTP (3-) + NH4(+) in the intracellular. CTP aminohydrolase (EC 3.5.4.13), encoded by dcd [Rsl_125].
- 2 H(+) + CTP(3-) + ADP + phosphate <-> UTP (3-) + NH4(+) + ATP in the intracellular. UTP:ammonia ligase (ADP-forming) (EC 6.3.4.2), encoded by RSL_RS02715 [Rsl_613].
- H(+) + H2O + cytosine <-> NH4(+) + uracil in the intracellular. Cytosine aminohydrolase (EC 3.5.4.1), encoded by MetaCyc_GJCO_1236_MONOMER.
- H(+) + H2O + cytidine <-> NH4(+) + uridine in the intracellular. Cytidine aminohydrolase (EC 3.5.4.5), no gene assigned.
- uridine + phosphate <-> uracil + alpha-D-ribose 1-phosphate(2-) in the intracellular. Uridine:phosphate alpha-D-ribosyltransferase (EC 2.4.2.2, 2.4.2.3), no gene assigned.
- H(+) + ADP + UMP(2-) <-> uridine + ATP in the intracellular. ATP:uridine 5'-phosphotransferase (EC 2.7.1.48), no gene assigned.
- H(+) + UDP + ATP <-> UTP (3-) + ADP in the intracellular. ATP:UDP phosphotransferase (EC 2.7.4.6), encoded by ndk [Rsl_106] or MetaCyc_GJCO_86_MONOMER.
- 2 H(+) + CTP(3-) + ADP + L-glutamate + phosphate <-> UTP (3-) + H2O + ATP + L-glutamine zwitterion in the intracellular. UTP:L-glutamine amido-ligase (ADP-forming) (EC 6.3.4.2), encoded by RSL_RS02715 [Rsl_613] or MetaCyc_GJCO_521_MONOMER.
- H(+) + CDP + ATP <-> CTP(3-) + ADP in the intracellular. ATP:CDP phosphotransferase (EC 2.7.4.3, 2.7.4.6), encoded by ndk [Rsl_106] or MetaCyc_GJCO_86_MONOMER.
- CDP + ADP <-> ATP + CMP in the intracellular. ATP:CMP phosphotransferase (EC 2.7.4.14, 2.7.4.25, 2.7.4.3), encoded by cmk [Rsl_826] or MetaCyc_GJCO_703_MONOMER.
- H(+) + CMP + ADP <-> ATP + cytidine in the intracellular. ATP:cytidine 5'-phosphotransferase (EC 2.7.1.-, 2.7.1.48, 2.7.1.76), no gene assigned.

Genes: RSL_RS03345, pyrH, cmk, MetaCyc_GJCO_201_MONOMER, MetaCyc_GJCO_703_MONOMER, thyX, MetaCyc_GJCO_406_MONOMER, pnp, rpoZ, RSL_RS05080, rpoB, rpoC, ndk, MetaCyc_GJCO_86_MONOMER, dcd, RSL_RS02715, MetaCyc_GJCO_521_MONOMER, trxB, RSL_RS03275, MetaCyc_GJCO_617_MONOMER, MetaCyc_GJCO_636_MONOMER, MetaCyc_GJCO_642_MONOMER, MetaCyc_GJCO_102_MONOMER, dnaQ, polA, dnaE, dnaX, RSL_RS06885, RSL_RS01135, holA, dnaN, dut, MetaCyc_GJCO_549_MONOMER, tmk, MetaCyc_GJCO_1030_MONOMER, MetaCyc_GJCO_1236_MONOMER